Arachidonic acid metabolism - Neoarius graeffei (lesser salmon catfish)
KEGG pathway ngra00590
Organism: Neoarius graeffei (lesser salmon catfish) (Eukaryotes > Animals > Fishes > Siluriformes)
Genes are placed on KEGG's reference pathway by orthology. The organism may not use every step.
Class: Metabolism > Lipid metabolism

## Reactions
  Phosphatidylcholine <=> Arachidonate. Phosphatidylcholine + H2O <=> 1-Acyl-sn-glycero-3-phosphocholine + Arachidonate (R01317, EC 3.1.1.4). Catalysed by secretory phospholipase A2: proca1 (132864604), 132866857, 132873851, pla2g12b (132889200), pla2g12a (132889790), 132889791, pla2g1b (132892386), pla2g10 (132900087); phospholipase B1, membrane-associated: 132882637, si:dkey-177p2.18 (132894009), plb1 (132894687); cytosolic phospholipase A2: pla2g4ab (132883575), pla2g4f.1 (132894673), 132897573, 132897577, 132898097, pla2g4aa (132901714); calcium-independent phospholipase A2: pla2g6 (132875323); HRAS-like suppressor 3: 132890152, 132890821.
  Arachidonate => Prostaglandin G2. Arachidonate + 2 Oxygen <=> Prostaglandin G2 (R01590, EC 1.14.99.1). Catalysed by prostaglandin-endoperoxide synthase 1: ptgs1 (132872243); prostaglandin-endoperoxide synthase 2: ptgs2b (132883573), ptgs2a (132901715).
  Prostaglandin G2 => Prostaglandin H2. Prostaglandin H2 + Acceptor + H2O <=> Prostaglandin G2 + Reduced acceptor (R00073, EC 1.14.99.1). Catalysed by prostaglandin-endoperoxide synthase 1: ptgs1; prostaglandin-endoperoxide synthase 2: ptgs2b, ptgs2a.
  Prostaglandin F2alpha => 15-Keto-prostaglandin F2alpha. Prostaglandin F2alpha + NAD+ <=> 15-Keto-prostaglandin F2alpha + NADH + H+ (R02683, EC 1.1.1.141). Catalysed by 15-hydroxyprostaglandin dehydrogenase (NAD): hpgd (132889758).
  Prostaglandin H2 <=> Prostaglandin E2 (R02265, EC 5.3.99.3). Catalysed by microsomal prostaglandin-E synthase 2: ptgesl (132893432); microsomal prostaglandin-E synthase 1: ptges (132875529); cytosolic prostaglandin-E synthase: ptges3a (132897087).
  Prostaglandin E2 => (5Z,13E)-11alpha-Hydroxy-9,15-dioxoprost-5,13-dienoate. Prostaglandin E2 + NAD+ <=> (5Z,13E)-11alpha-Hydroxy-9,15-dioxoprost-5,13-dienoate + NADH + H+ (R02580, EC 1.1.1.141). Catalysed by 15-hydroxyprostaglandin dehydrogenase (NAD): hpgd.
  (5Z,13E)-11alpha-Hydroxy-9,15-dioxoprost-5,13-dienoate => (5Z)-11alpha-Hydroxy-9,15-dioxoprostanoate. (5Z)-11alpha-Hydroxy-9,15-dioxoprostanoate + NAD+ <=> (5Z,13E)-11alpha-Hydroxy-9,15-dioxoprost-5,13-dienoate + NADH + H+ (R04556, EC 1.3.1.48). Catalysed by prostaglandin reductase 3: 132871584; prostaglandin reductase 1: ptgr1.1 (132889010), 132889690; prostaglandin reductase 2: ptgr2 (132894387).
  (5Z,13E)-11alpha-Hydroxy-9,15-dioxoprost-5,13-dienoate => (5Z)-11alpha-Hydroxy-9,15-dioxoprostanoate. (5Z)-11alpha-Hydroxy-9,15-dioxoprostanoate + NADP+ <=> (5Z,13E)-11alpha-Hydroxy-9,15-dioxoprost-5,13-dienoate + NADPH + H+ (R04557, EC 1.3.1.48). Catalysed by prostaglandin reductase 3: 132871584; prostaglandin reductase 1: ptgr1.1, 132889690; prostaglandin reductase 2: ptgr2.
  Prostaglandin E2 => Prostaglandin F2alpha. Prostaglandin F2alpha + NADP+ <=> Prostaglandin E2 + NADPH + H+ (R02581, EC 1.1.1.184, 1.1.1.189). Catalysed by carbonyl reductase 1: cbr1 (132866199), 132894942, 132895431, 132895432.
  Prostaglandin H2 <=> Prostaglandin I2 (R02267, EC 5.3.99.4). Catalysed by prostacyclin synthase: ptgis (132885104), 132885167.
  Prostaglandin H2 <=> Thromboxane A2 (R02268, EC 5.3.99.5). Catalysed by thromboxane-A synthase: tbxas1 (132887897).
  Arachidonate => 15(S)-HPETE. Arachidonate + Oxygen <=> 15(S)-HPETE (R01593, EC 1.13.11.33). Catalysed by arachidonate 15-lipoxygenase (second type) / 8-lipoxygenase (S-type): 132867245, 132867249, 132867254, 132867301.
  15(S)-HPETE => (15S)-15-Hydroxy-5,8,11-cis-13-trans-eicosatetraenoate. 2 Glutathione + 15(S)-HPETE <=> Glutathione disulfide + (15S)-15-Hydroxy-5,8,11-cis-13-trans-eicosatetraenoate + H2O (R07035, EC 1.11.1.12). Catalysed by phospholipid-hydroperoxide glutathione peroxidase: gpx4b (132871792).
  Arachidonate => 5(S)-HPETE. Arachidonate + Oxygen <=> 5(S)-HPETE (R01595, EC 1.13.11.34). Catalysed by arachidonate 5-lipoxygenase: alox5a (132889373), 132895378.
  5(S)-HPETE => Leukotriene A4. 5(S)-HPETE <=> Leukotriene A4 + H2O (R03058, EC 1.13.11.34). Catalysed by arachidonate 5-lipoxygenase: alox5a, 132895378.
  Leukotriene A4 => Leukotriene B4. Leukotriene A4 + H2O <=> Leukotriene B4 (R03057, EC 3.3.2.6). Catalysed by leukotriene-A4 hydrolase: lta4h (132869784).
  Leukotriene B4 => 12-Keto-leukotriene B4. Leukotriene B4 + NAD+ <=> 12-Keto-leukotriene B4 + H+ + NADH (R03863, EC 1.3.1.48). Catalysed by prostaglandin reductase 3: 132871584; prostaglandin reductase 1: ptgr1.1, 132889690; prostaglandin reductase 2: ptgr2.
  Leukotriene B4 => 12-Keto-leukotriene B4. Leukotriene B4 + NADP+ <=> 12-Keto-leukotriene B4 + H+ + NADPH (R03864, EC 1.3.1.48). Catalysed by prostaglandin reductase 3: 132871584; prostaglandin reductase 1: ptgr1.1, 132889690; prostaglandin reductase 2: ptgr2.
  Leukotriene A4 => Leukotriene C4. Leukotriene A4 + Glutathione <=> Leukotriene C4 (R03059, EC 4.4.1.20). Catalysed by leukotriene-C4 synthase: ltc4s (132890507).
  Leukotriene C4 => Leukotriene D4. Leukotriene C4 + H2O <=> Leukotriene D4 + L-Glutamate (R09875, EC 3.4.19.14). Catalysed by gamma-glutamyltranspeptidase / glutathione hydrolase / leukotriene-C4 hydrolase: ggt1b (132873106), ggt5b (132873524), ggt1a (132892728), ggt5a (132892729).
  5(S)-HPETE => 5(S)-HETE. 2 Glutathione + 5(S)-HPETE <=> Glutathione disulfide + 5(S)-HETE + H2O (R07034, EC 1.11.1.12). Catalysed by phospholipid-hydroperoxide glutathione peroxidase: gpx4b.
  Arachidonate => 12(S)-HPETE. Arachidonate + Oxygen <=> 12(S)-HPETE (R01596, EC 1.13.11.31). Catalysed by arachidonate 12-lipoxygenase: 132886932, 132887076, alox12 (132895347).
  12(S)-HPETE => 12(S)-HETE. 2 Glutathione + 12(S)-HPETE <=> Glutathione disulfide + 12(S)-HETE + H2O (R13043, EC 1.11.1.12). Catalysed by phospholipid-hydroperoxide glutathione peroxidase: gpx4b.
  Arachidonate => 20-HETE. Arachidonate + [Reduced NADPH---hemoprotein reductase] + Oxygen <=> 20-HETE + [Oxidized NADPH---hemoprotein reductase] + H2O (R07041, EC 1.14.14.80). Catalysed by long-chain fatty acid omega-monooxygenase: cyp2u1 (132889707).
  Arachidonate => 19(S)-HETE. Arachidonate + [Reduced NADPH---hemoprotein reductase] + Oxygen <=> 19(S)-HETE + [Oxidized NADPH---hemoprotein reductase] + H2O (R07046, EC 1.14.14.80). Catalysed by long-chain fatty acid omega-monooxygenase: cyp2u1.
  14,15-EET => 14,15-DHET. 14,15-EET + H2O <=> 14,15-DHET (R07108, EC 3.3.2.10). Catalysed by soluble epoxide hydrolase / lipid-phosphate phosphatase: ephx2 (132894555).
  11,12-EET => 11,12-DHET. 11,12-EET + H2O <=> 11,12-DHET (R07109, EC 3.3.2.10). Catalysed by soluble epoxide hydrolase / lipid-phosphate phosphatase: ephx2.
  8,9-EET => 8,9-DHET. 8,9-EET + H2O <=> 8,9-DHET (R07110, EC 3.3.2.10). Catalysed by soluble epoxide hydrolase / lipid-phosphate phosphatase: ephx2.
  5,6-EET => 5,6-DHET. 5,6-EET + H2O <=> 5,6-DHET (R07111, EC 3.3.2.10). Catalysed by soluble epoxide hydrolase / lipid-phosphate phosphatase: ephx2.
  Arachidonate => 8(S)-HPETE. Arachidonate + Oxygen <=> 8(S)-HPETE (R07053, EC 1.13.11.-). Catalysed by arachidonate 15-lipoxygenase (second type) / 8-lipoxygenase (S-type): 132867245, 132867249, 132867254, 132867301.
